MapMan bin: Protein homeostasis > ubiquitin-proteasome system > ubiquitin-fold protein deconjugation > ubiquitin deconjugation > UBP deubiquitinase activities > deubiquitinase (UBP6-7)
Species: Physcomitrium patens
Database: MapMan bin assignment (MapMan store resource 542)
Identifier: 19.2.3.1.1.4
Parent bin: Protein homeostasis > ubiquitin-proteasome system > ubiquitin-fold protein deconjugation > ubiquitin deconjugation > UBP deubiquitinase activities

Genes assigned to this bin (1):
- pp3c7_7460v3.1
